Clusters of the STRING functional association network
Organism: Streptomyces celluloflavus
Each line gives the genes, then the name.

GCA_000720995_00179, GCA_000720995_00957, GCA_000720995_01618, GCA_000720995_03576, GCA_000720995_06251, GCA_000720995_06252 -> Mixed, incl. Nickel cation transport, and Protein of unknown function (DUF3311)
GCA_000720995_00776, GCA_000720995_02445, GCA_000720995_02634, GCA_000720995_04523, GCA_000720995_05580 -> Phosphoesterase family
GCA_000720995_02778, GCA_000720995_02779, GCA_000720995_02780, GCA_000720995_02781, GCA_000720995_02782, GCA_000720995_02783, GCA_000720995_02784, GCA_000720995_02785 -> ATP synthesis
GCA_000720995_00896, GCA_000720995_00897, GCA_000720995_00898, GCA_000720995_00899, GCA_000720995_00900 -> Mixed, incl. C-terminal AAA-associated domain, and Endonuclease/Exonuclease/phosphatase family
GCA_000720995_00001, GCA_000720995_00927, GCA_000720995_00928, GCA_000720995_00929, GCA_000720995_00930, GCA_000720995_00932, GCA_000720995_00933, GCA_000720995_00934, GCA_000720995_00935, GCA_000720995_00936, GCA_000720995_04527, GCA_000720995_04529, GCA_000720995_04530 -> Mixed, incl. Toluene degradation, and Helix_turn_helix multiple antibiotic resistance protein
GCA_000720995_00932, GCA_000720995_00933, GCA_000720995_00934, GCA_000720995_00935, GCA_000720995_00936 -> Mixed, incl. Beta-lactamase
GCA_000720995_01076, GCA_000720995_01077, GCA_000720995_01078, GCA_000720995_01079, GCA_000720995_01080, GCA_000720995_01081, GCA_000720995_01993, GCA_000720995_01994, GCA_000720995_01996, GCA_000720995_05361, GCA_000720995_05363, GCA_000720995_05365 -> Mixed, incl. Alditol metabolic process, and Methyltransferase small domain
GCA_000720995_01993, GCA_000720995_01994, GCA_000720995_01996, GCA_000720995_05361, GCA_000720995_05363, GCA_000720995_05365 -> Mixed, incl. Lipid-binding, and This domain is the predicted phosphatase domain of the dihydroxyacetone kinase family.
GCA_000720995_01076, GCA_000720995_01077, GCA_000720995_01078, GCA_000720995_01079, GCA_000720995_01080 -> Uncharacterized
GCA_000720995_00879, GCA_000720995_01402, GCA_000720995_01431, GCA_000720995_01496, GCA_000720995_01513, GCA_000720995_01668, GCA_000720995_01669, GCA_000720995_01702, GCA_000720995_01839, GCA_000720995_01840, GCA_000720995_01841, GCA_000720995_01906, GCA_000720995_01907, GCA_000720995_01908, GCA_000720995_01909, GCA_000720995_01925, GCA_000720995_01926, GCA_000720995_01927, GCA_000720995_01928, GCA_000720995_01929, GCA_000720995_01930, GCA_000720995_02063, GCA_000720995_02064, GCA_000720995_02067, GCA_000720995_02885, GCA_000720995_02886, GCA_000720995_02887, GCA_000720995_02888, GCA_000720995_03089, GCA_000720995_03090, GCA_000720995_03287, GCA_000720995_03288, GCA_000720995_03414, GCA_000720995_03561, GCA_000720995_03586, GCA_000720995_03587, GCA_000720995_03588, GCA_000720995_03970, GCA_000720995_04753, GCA_000720995_05261, GCA_000720995_05562, GCA_000720995_05563, GCA_000720995_05726, GCA_000720995_06380, GCA_000720995_06381, GCA_000720995_06719, GCA_000720995_07052, GCA_000720995_07145, GCA_000720995_07167 -> Mixed, incl. Major Facilitator Superfamily, and Sugar (and other) transporter
GCA_000720995_00879, GCA_000720995_01402, GCA_000720995_01431, GCA_000720995_01496, GCA_000720995_01513, GCA_000720995_01668, GCA_000720995_01669, GCA_000720995_01702, GCA_000720995_01839, GCA_000720995_01840, GCA_000720995_01841, GCA_000720995_01906, GCA_000720995_01907, GCA_000720995_01908, GCA_000720995_01909, GCA_000720995_02885, GCA_000720995_02886, GCA_000720995_02887, GCA_000720995_02888, GCA_000720995_03089, GCA_000720995_03090, GCA_000720995_03287, GCA_000720995_03288, GCA_000720995_03414, GCA_000720995_03561, GCA_000720995_03586, GCA_000720995_03587, GCA_000720995_03588, GCA_000720995_03970, GCA_000720995_04753, GCA_000720995_05261, GCA_000720995_05562, GCA_000720995_05563, GCA_000720995_05726, GCA_000720995_06380, GCA_000720995_06381, GCA_000720995_06719, GCA_000720995_07052, GCA_000720995_07145, GCA_000720995_07167 -> Major Facilitator Superfamily, and Sugar (and other) transporter
GCA_000720995_00879, GCA_000720995_01402, GCA_000720995_01431, GCA_000720995_01496, GCA_000720995_01513, GCA_000720995_01668, GCA_000720995_01669, GCA_000720995_01702, GCA_000720995_01906, GCA_000720995_01907, GCA_000720995_01908, GCA_000720995_01909, GCA_000720995_03089, GCA_000720995_03090, GCA_000720995_03287, GCA_000720995_03288, GCA_000720995_03414, GCA_000720995_03561, GCA_000720995_03586, GCA_000720995_03587, GCA_000720995_03588, GCA_000720995_03970, GCA_000720995_04753, GCA_000720995_05261, GCA_000720995_05562, GCA_000720995_05563, GCA_000720995_05726, GCA_000720995_06380, GCA_000720995_06381, GCA_000720995_06719, GCA_000720995_07052, GCA_000720995_07145, GCA_000720995_07167 -> Major Facilitator Superfamily, and Sugar (and other) transporter
GCA_000720995_00879, GCA_000720995_01402, GCA_000720995_01431, GCA_000720995_01496, GCA_000720995_01513, GCA_000720995_01668, GCA_000720995_01669, GCA_000720995_01702, GCA_000720995_03089, GCA_000720995_03090, GCA_000720995_03287, GCA_000720995_03288, GCA_000720995_03414, GCA_000720995_03561, GCA_000720995_03586, GCA_000720995_03587, GCA_000720995_03588, GCA_000720995_03970, GCA_000720995_04753, GCA_000720995_05261, GCA_000720995_05562, GCA_000720995_05563, GCA_000720995_05726, GCA_000720995_06719, GCA_000720995_07052, GCA_000720995_07145, GCA_000720995_07167 -> Major Facilitator Superfamily, and Sugar (and other) transporter
GCA_000720995_00879, GCA_000720995_01402, GCA_000720995_01431, GCA_000720995_01496, GCA_000720995_01513, GCA_000720995_01702, GCA_000720995_03089, GCA_000720995_03090, GCA_000720995_03287, GCA_000720995_03288, GCA_000720995_03414, GCA_000720995_03561, GCA_000720995_03970, GCA_000720995_04753, GCA_000720995_05261, GCA_000720995_05726, GCA_000720995_06719, GCA_000720995_07052, GCA_000720995_07145, GCA_000720995_07167 -> Major Facilitator Superfamily, and MMPL family
GCA_000720995_00879, GCA_000720995_01402, GCA_000720995_01431, GCA_000720995_01496, GCA_000720995_01513, GCA_000720995_01702, GCA_000720995_03414, GCA_000720995_03561, GCA_000720995_03970, GCA_000720995_04753, GCA_000720995_05726, GCA_000720995_06719, GCA_000720995_07052, GCA_000720995_07145 -> Sugar (and other) transporter, and Major Facilitator Superfamily
GCA_000720995_01402, GCA_000720995_01431, GCA_000720995_01513, GCA_000720995_03414, GCA_000720995_03561, GCA_000720995_05726 -> Sugar (and other) transporter, and MMPL family
GCA_000720995_01906, GCA_000720995_01907, GCA_000720995_01908, GCA_000720995_01909, GCA_000720995_06380, GCA_000720995_06381 -> Mixed, incl. Collagen binding, and YceI-like domain
GCA_000720995_01925, GCA_000720995_01926, GCA_000720995_02063, GCA_000720995_02064, GCA_000720995_02067 -> Mixed, incl. Oxidoreductase activity, acting on paired donors, with oxidation of a pair of donors resulting in the reduction of molecular oxygen to two molecules of water, and tRNA processing
GCA_000720995_00209, GCA_000720995_00210, GCA_000720995_00211, GCA_000720995_00567, GCA_000720995_00568, GCA_000720995_00569, GCA_000720995_00570, GCA_000720995_01815, GCA_000720995_01817, GCA_000720995_01829, GCA_000720995_01830, GCA_000720995_01831, GCA_000720995_02237, GCA_000720995_03283, GCA_000720995_04516, GCA_000720995_04517, GCA_000720995_04857, GCA_000720995_04858, GCA_000720995_04859, GCA_000720995_04866, GCA_000720995_04867, GCA_000720995_04868, GCA_000720995_05150, GCA_000720995_05151, GCA_000720995_05165, GCA_000720995_05433, GCA_000720995_06267, GCA_000720995_06270, GCA_000720995_06954, GCA_000720995_06955, GCA_000720995_06956, GCA_000720995_07044, GCA_000720995_07312 -> Mostly uncharacterized, incl. Sap, sulfolipid-1-addressing protein, and Short C-terminal domain
GCA_000720995_00567, GCA_000720995_00568, GCA_000720995_00569, GCA_000720995_00570, GCA_000720995_03283, GCA_000720995_04516, GCA_000720995_04517, GCA_000720995_04857, GCA_000720995_04858, GCA_000720995_04859, GCA_000720995_04866, GCA_000720995_04867, GCA_000720995_04868, GCA_000720995_05150, GCA_000720995_05165, GCA_000720995_06267, GCA_000720995_06270, GCA_000720995_07044, GCA_000720995_07312 -> Mixed, incl. Sap, sulfolipid-1-addressing protein, and Short C-terminal domain
GCA_000720995_03283, GCA_000720995_04516, GCA_000720995_04517, GCA_000720995_04857, GCA_000720995_04858, GCA_000720995_04859, GCA_000720995_05150, GCA_000720995_05165, GCA_000720995_07044, GCA_000720995_07312 -> Mixed, incl. Sap, sulfolipid-1-addressing protein, and Alkyl sulfatase C-terminal
GCA_000720995_03283, GCA_000720995_04858, GCA_000720995_05150, GCA_000720995_05165, GCA_000720995_07044 -> Sap, sulfolipid-1-addressing protein, and Phospholipase_D-nuclease N-terminal
GCA_000720995_04866, GCA_000720995_04867, GCA_000720995_04868, GCA_000720995_06267, GCA_000720995_06270 -> Mixed, incl. Acetyltransferase (GNAT) domain, and Major Facilitator Superfamily
GCA_000720995_00209, GCA_000720995_00210, GCA_000720995_00211, GCA_000720995_01815, GCA_000720995_01817, GCA_000720995_01829, GCA_000720995_01830, GCA_000720995_01831, GCA_000720995_02237, GCA_000720995_05433, GCA_000720995_06954, GCA_000720995_06955, GCA_000720995_06956 -> Mostly uncharacterized, incl. Bulb-type mannose-specific lectin, and Protein-exporting ATPase activity
GCA_000720995_01815, GCA_000720995_01817, GCA_000720995_01829, GCA_000720995_01830, GCA_000720995_01831, GCA_000720995_05433 -> Mixed, incl. Protein-exporting ATPase activity, and Prolyl oligopeptidase family
GCA_000720995_03765, GCA_000720995_03766, GCA_000720995_03768, GCA_000720995_03769, GCA_000720995_03770, GCA_000720995_03771, GCA_000720995_03772, GCA_000720995_03773, GCA_000720995_03796, GCA_000720995_03797, GCA_000720995_03799, GCA_000720995_03800, GCA_000720995_04139 -> Mixed, incl. Protein of unknown function (DUF4232), and Pirin
GCA_000720995_03765, GCA_000720995_03766, GCA_000720995_03768, GCA_000720995_03769, GCA_000720995_03770, GCA_000720995_03771, GCA_000720995_03772, GCA_000720995_03773 -> Mixed, incl. Protein of unknown function (DUF4232), and Pirin
GCA_000720995_00146, GCA_000720995_00446, GCA_000720995_00616, GCA_000720995_00617, GCA_000720995_01217, GCA_000720995_02018, GCA_000720995_02993, GCA_000720995_03041, GCA_000720995_03181, GCA_000720995_03694, GCA_000720995_04003, GCA_000720995_04265, GCA_000720995_04272, GCA_000720995_04364, GCA_000720995_04554, GCA_000720995_04592, GCA_000720995_04685, GCA_000720995_04703, GCA_000720995_05069, GCA_000720995_06474, GCA_000720995_06703, GCA_000720995_06742, GCA_000720995_06798 -> Mixed, incl. Cold shock protein domain, and RNA catabolic process
GCA_000720995_00066, GCA_000720995_00067, GCA_000720995_00330, GCA_000720995_02333, GCA_000720995_02914, GCA_000720995_02915, GCA_000720995_02916, GCA_000720995_02917, GCA_000720995_02918, GCA_000720995_02921, GCA_000720995_02950, GCA_000720995_02951, GCA_000720995_02952, GCA_000720995_02953, GCA_000720995_03068, GCA_000720995_03086, GCA_000720995_03087, GCA_000720995_03429, GCA_000720995_03430, GCA_000720995_04339, GCA_000720995_04340, GCA_000720995_04342, GCA_000720995_04343, GCA_000720995_04387, GCA_000720995_04388, GCA_000720995_04877, GCA_000720995_04878, GCA_000720995_04880, GCA_000720995_04881, GCA_000720995_05404, GCA_000720995_05682, GCA_000720995_05766, GCA_000720995_06569, GCA_000720995_06587, GCA_000720995_06588, GCA_000720995_06589, GCA_000720995_06590, GCA_000720995_06591, GCA_000720995_06592, GCA_000720995_06593, GCA_000720995_06605, GCA_000720995_06606, GCA_000720995_06637, GCA_000720995_07157, GCA_000720995_07322, GCA_000720995_07323, GCA_000720995_07324, GCA_000720995_07408, GCA_000720995_07422, GCA_000720995_07423, GCA_000720995_07427, GCA_000720995_07432, GCA_000720995_07434, GCA_000720995_07438, GCA_000720995_07439 -> Mixed, incl. Transposition, and Catalytic activity, acting on a glycoprotein
GCA_000720995_00066, GCA_000720995_00067, GCA_000720995_03068, GCA_000720995_03087, GCA_000720995_03429, GCA_000720995_03430, GCA_000720995_04339, GCA_000720995_04340, GCA_000720995_04342, GCA_000720995_04343, GCA_000720995_04387, GCA_000720995_04388, GCA_000720995_05404, GCA_000720995_05682, GCA_000720995_05766, GCA_000720995_06605, GCA_000720995_06606, GCA_000720995_06637, GCA_000720995_07157, GCA_000720995_07408, GCA_000720995_07422, GCA_000720995_07423, GCA_000720995_07427, GCA_000720995_07434 -> Catalytic activity, acting on a glycoprotein, and Transposition
GCA_000720995_00066, GCA_000720995_00067, GCA_000720995_03087, GCA_000720995_03429, GCA_000720995_03430, GCA_000720995_04387, GCA_000720995_04388, GCA_000720995_05404, GCA_000720995_05682, GCA_000720995_06605, GCA_000720995_06606, GCA_000720995_06637, GCA_000720995_07408, GCA_000720995_07422, GCA_000720995_07423, GCA_000720995_07427, GCA_000720995_07434 -> Transposition, and RNA-directed DNA polymerase
GCA_000720995_03087, GCA_000720995_03429, GCA_000720995_03430, GCA_000720995_05404, GCA_000720995_05682, GCA_000720995_07408, GCA_000720995_07422, GCA_000720995_07423, GCA_000720995_07427, GCA_000720995_07434 -> Mixed, incl. Catalytic activity, acting on a glycoprotein, and Carotenoid biosynthesis
GCA_000720995_03087, GCA_000720995_05404, GCA_000720995_05682, GCA_000720995_07422, GCA_000720995_07423 -> Catalytic activity, acting on a glycoprotein, and Resolvase, N terminal domain
GCA_000720995_00146, GCA_000720995_00446, GCA_000720995_01217, GCA_000720995_02018, GCA_000720995_02993, GCA_000720995_03041, GCA_000720995_03181, GCA_000720995_03694, GCA_000720995_04003, GCA_000720995_04265, GCA_000720995_04272, GCA_000720995_04592, GCA_000720995_04703, GCA_000720995_06703, GCA_000720995_06742, GCA_000720995_06798 -> Mixed, incl. RNA catabolic process, and Cold shock protein domain
GCA_000720995_00066, GCA_000720995_00067, GCA_000720995_06605, GCA_000720995_06606, GCA_000720995_06637 -> Mixed, incl. DNA strand elongation, and Type II intron maturase
GCA_000720995_02018, GCA_000720995_03041, GCA_000720995_04003, GCA_000720995_04592, GCA_000720995_06703, GCA_000720995_06742, GCA_000720995_06798 -> Mixed, incl. 3 exoribonuclease family, domain 1, and 3-5 exonuclease
GCA_000720995_00330, GCA_000720995_02333, GCA_000720995_02914, GCA_000720995_02915, GCA_000720995_02916, GCA_000720995_02917, GCA_000720995_02918, GCA_000720995_02921, GCA_000720995_02950, GCA_000720995_02951, GCA_000720995_02952, GCA_000720995_02953, GCA_000720995_03086, GCA_000720995_06569, GCA_000720995_06587, GCA_000720995_06588, GCA_000720995_06589, GCA_000720995_06590, GCA_000720995_06591, GCA_000720995_06592, GCA_000720995_06593, GCA_000720995_07322, GCA_000720995_07323, GCA_000720995_07324, GCA_000720995_07432, GCA_000720995_07438, GCA_000720995_07439 -> Mixed, incl. DDE transposase sub-family, and Putative transposase of IS4/5 family (DUF4096)
GCA_000720995_00330, GCA_000720995_02333, GCA_000720995_02950, GCA_000720995_02951, GCA_000720995_03086, GCA_000720995_06569, GCA_000720995_06587, GCA_000720995_06588, GCA_000720995_06589, GCA_000720995_06590, GCA_000720995_06591, GCA_000720995_06592, GCA_000720995_06593, GCA_000720995_07322, GCA_000720995_07323, GCA_000720995_07324, GCA_000720995_07432, GCA_000720995_07438, GCA_000720995_07439 -> Mixed, incl. DDE transposase sub-family, and Putative transposase of IS4/5 family (DUF4096)
GCA_000720995_00330, GCA_000720995_02333, GCA_000720995_02950, GCA_000720995_02951, GCA_000720995_03086, GCA_000720995_06569, GCA_000720995_07322, GCA_000720995_07323, GCA_000720995_07324, GCA_000720995_07432, GCA_000720995_07438, GCA_000720995_07439 -> DDE transposase sub-family, and Putative transposase of IS4/5 family (DUF4096)
GCA_000720995_03086, GCA_000720995_07322, GCA_000720995_07323, GCA_000720995_07324, GCA_000720995_07432, GCA_000720995_07438, GCA_000720995_07439 -> DDE transposase sub-family, and Putative transposase of IS4/5 family (DUF4096)
